TRNA-queuosine biosynthesis in Bartonella callosciuri

Class: tRNA modification. Proteins placed by automatic annotation (unreviewed entries).

Member: tRNA-guanosine(34) preQ1 transglycosylase (EC 2.4.2.29). Genes: tgt (HNQ69_000049, A0A840NSL4)
  7-aminomethyl-7-carbaguanine + guanosine(34) in tRNA = 7-aminomethyl-7-carbaguanosine(34) in tRNA + guanine [RHEA:24104]
